alpha-Linolenic acid metabolism - Rubrivivax gelatinosus
KEGG pathway rge00592
Organism: Rubrivivax gelatinosus (Prokaryotes > Bacteria > Betaproteobacteria > Rubrivivax)
The steps and any description are KEGG's general ones. This genome's genes are matched to them by orthology.
Class: Metabolism > Lipid metabolism

## Reactions
3-Oxo-OPC8-CoA => OPC6-CoA. OPC6-CoA + Acetyl-CoA <=> CoA + 3-Oxo-OPC8-CoA (R07891, EC 2.3.1.16). Catalysed by acetyl-CoA acyltransferase: fadA (RGE_09170), RGE_21080, RGE_24390.
3-Oxo-OPC6-CoA => OPC4-CoA. OPC4-CoA + Acetyl-CoA <=> CoA + 3-Oxo-OPC6-CoA (R07895, EC 2.3.1.16). Catalysed by acetyl-CoA acyltransferase: fadA, RGE_21080, RGE_24390.
3-Oxo-OPC4-CoA => (+)-7-Isojasmonic acid CoA. (+)-7-Isojasmonic acid CoA + Acetyl-CoA <=> CoA + 3-Oxo-OPC4-CoA (R07899, EC 2.3.1.16). Catalysed by acetyl-CoA acyltransferase: fadA, RGE_21080, RGE_24390.
Phosphatidylcholine => (9Z,12Z,15Z)-Octadecatrienoic acid. Phosphatidylcholine + H2O <=> 1-Acyl-sn-glycero-3-phosphocholine + (9Z,12Z,15Z)-Octadecatrienoic acid (R07859, EC 3.1.1.4). Catalysed by phospholipase A1/A2: pldA (RGE_10060).
Phosphatidylcholine => (9Z,12Z,15Z)-Octadecatrienoic acid. Phosphatidylcholine + H2O <=> 2-Acyl-sn-glycero-3-phosphocholine + (9Z,12Z,15Z)-Octadecatrienoic acid (R07860, EC 3.1.1.32). Catalysed by phospholipase A1/A2: pldA.
